A KEGG organism pathway
Organism: Fusobacterium mortiferum (Prokaryotes > Bacteria > Fusobacteriota > Fusobacterium)
Derived from the reference map by orthology, which does not show that the pathway is active here.

## Reactions
  Propanoyl-CoA <=> Propenoyl-CoA. Electron-transferring flavoprotein + Propanoyl-CoA <=> Reduced electron-transferring flavoprotein + Propenoyl-CoA (R04432, EC 1.3.8.1). Catalysed by butyryl-CoA dehydrogenase: C4N19_06745.
  Propanoyl-CoA => 2-Oxobutanoate. 2 Oxidized ferredoxin + 2-Oxobutanoate + CoA <=> 2 Reduced ferredoxin + Propanoyl-CoA + CO2 + 2 H+ (R01199, EC 1.2.7.1). Catalysed by pyruvate ferredoxin oxidoreductase alpha subunit: porA (C4N19_06790); pyruvate ferredoxin oxidoreductase beta subunit: C4N19_06795; pyruvate ferredoxin oxidoreductase delta subunit: C4N19_06785; pyruvate ferredoxin oxidoreductase gamma subunit: C4N19_06780.
  Propanoyl phosphate <=> Propanoyl-CoA. Propanoyl-CoA + Orthophosphate <=> Propanoyl phosphate + CoA (R00921, EC 2.3.1.8). Catalysed by phosphate acetyltransferase: pta (C4N19_11615).
  2-Oxobutanoate <=> Propanoyl-CoA. 2-Oxobutanoate + CoA <=> Propanoyl-CoA + Formate (R06987, EC 2.3.1.54). Catalysed by formate C-acetyltransferase: pflB (C4N19_03290).
  Propanoate <=> Propanoyl-CoA. Acetyl-CoA + Propanoate <=> Acetate + Propanoyl-CoA (R00928, EC 2.8.3.1). Catalysed by propionate CoA-transferase: C4N19_06735.
  Propanoate <=> Propanoyl phosphate. ATP + Propanoate <=> ADP + Propanoyl phosphate (R01353, EC 2.7.2.1). Catalysed by acetate kinase: C4N19_11610.
  Acetyl-CoA => Malonyl-CoA. ATP + Acetyl-CoA + HCO3- <=> ADP + Orthophosphate + Malonyl-CoA (R00742, EC 6.4.1.2). Catalysed by acetyl-CoA carboxylase, biotin carboxylase subunit: accC (C4N19_01415); acetyl-CoA carboxylase carboxyl transferase subunit alpha: C4N19_05610; acetyl-CoA carboxylase carboxyl transferase subunit beta: C4N19_05605; acetyl-CoA carboxylase biotin carboxyl carrier protein: C4N19_01420, accB (C4N19_13370).
  Glycerone phosphate => Methylglyoxal. Glycerone phosphate <=> Methylglyoxal + Orthophosphate (R01016, EC 4.2.3.3). Catalysed by methylglyoxal synthase: mgsA (C4N19_12815).
  Propane-1,2-diol <=> (S)-Lactaldehyde. Propane-1,2-diol + NAD+ <=> (S)-Lactaldehyde + NADH + H+ (R02257, EC 1.1.1.77). Catalysed by lactaldehyde reductase: C4N19_01255, C4N19_03870.
  (S)-Lactate <=> Lactoyl-CoA. Lactoyl-CoA + Propanoate <=> (S)-Lactate + Propanoyl-CoA (R01449, EC 2.8.3.1). Catalysed by propionate CoA-transferase: C4N19_06735.

## Compounds on the reference map, across all species
Acetyl-CoA; Oxaloacetate; Succinate; Thiamin diphosphate; Malonyl-CoA; Succinyl-CoA; beta-Alanine; Propanoyl-CoA; 2-Oxobutanoate; Glycerone phosphate; Propanoate; (S)-Lactate; 3-Oxopropanoate; (S)-Lactaldehyde; Propanal; Acrylic acid; Methylglyoxal; Propane-1,2-diol; (S)-Methylmalonyl-CoA; Propynoate; Lactoyl-CoA; Propenoyl-CoA; 3-Hydroxypropanoate; (R)-Methylmalonyl-CoA; Methylmalonate; 2-Methylcitrate; beta-Alanyl-CoA; Propanoyl phosphate; (Z)-But-2-ene-1,2,3-tricarboxylate; (2S,3R)-3-Hydroxybutane-1,2,3-tricarboxylate; Hydroxyacetone; 3-Hydroxypropionyl-CoA; Propane-1-ol; Propionyladenylate; 2-Hydroxybutanoic acid; 3-Oxopropionyl-CoA; (S)-Methylmalonate semialdehyde; Enzyme N6-(lipoyl)lysine; Enzyme N6-(dihydrolipoyl)lysine; 2-(alpha-Hydroxypropyl)thiamine diphosphate; Enzyme N6-(S-propyldihydrolipoyl)lysine; 2-Methyl-trans-aconitate

The pathway described above: Propanoate metabolism - Fusobacterium mortiferum
KEGG pathway fmo00640
Class: Metabolism > Carbohydrate metabolism

## Related pathways
  Glycolysis / Gluconeogenesis; Citrate cycle (TCA cycle); Glycine, serine and threonine metabolism; Cysteine and methionine metabolism; Valine, leucine and isoleucine degradation; beta-Alanine metabolism; Pyruvate metabolism; C5-Branched dibasic acid metabolism; Pantothenate and CoA biosynthesis
